Organism: Oxynema aestuarii AP17. Proteins placed by automatic annotation (unreviewed entries).

Sub-pathway: iminoaspartate from L-aspartate (oxidase route)
Step 1 of 1: L-aspartate oxidase (EC 1.4.3.16). Genes: nadB (HCG48_05275, A0A6H1TU25)
  L-aspartate + O2 = iminosuccinate + H2O2 [RHEA:25876]

Sub-pathway: nicotinate D-ribonucleotide from nicotinate
Step 1 of 1: nicotinate phosphoribosyltransferase (EC 6.3.4.21). Genes: HCG48_24315 (A0A6H1U6T2)
  5-phospho-alpha-D-ribose 1-diphosphate + nicotinate + ATP + H2O = nicotinate beta-D-ribonucleotide + ADP + phosphate + diphosphate [RHEA:36163]

Sub-pathway: quinolinate from iminoaspartate
Step 1 of 1: quinolinate synthase (EC 2.5.1.72). Genes: nadA (HCG48_00965, A0A6H1TRV9)
  iminosuccinate + dihydroxyacetone phosphate = quinolinate + phosphate + 2 H2O + H(+) [RHEA:25888]

Sub-pathway: nicotinate D-ribonucleotide from quinolinate
Step 1 of 1: nicotinate-nucleotide diphosphorylase (carboxylating) (EC 2.4.2.19). Genes: HCG48_05175 (A0A6H1TTV2)
  nicotinate beta-D-ribonucleotide + CO2 + diphosphate = quinolinate + 5-phospho-alpha-D-ribose 1-diphosphate + 2 H(+) [RHEA:12733]

Sub-pathway: deamido-NAD(+) from nicotinate D-ribonucleotide
Step 1 of 1: nicotinate-nucleotide adenylyltransferase (EC 2.7.7.18). Genes: nadD (HCG48_24310, A0A6H1U378), nadD (HCG48_22250, A0A6H1U3N0)
  nicotinate beta-D-ribonucleotide + ATP + H(+) = deamido-NAD(+) + diphosphate [RHEA:22860]

Sub-pathway: NAD(+) from deamido-NAD(+) (L-Gln route)
Step 1 of 1: NAD(+) synthase (glutamine-hydrolyzing) (EC 6.3.5.1). Genes: nadE (HCG48_24300, A0A6H1U4I5)
  deamido-NAD(+) + L-glutamine + ATP + H2O = L-glutamate + AMP + diphosphate + NAD(+) + H(+) [RHEA:24384]

Pathway: NAD(+) biosynthesis (cofactor biosynthesis) in Oxynema aestuarii AP17.
